Organism: Lotus japonicus
Source: MapMan bin assignment (MapMan store resource 543)

Component SWIB (1):
lotjagi2g1v0460900

MapMan bin: Chromatin organisation > organelle machinery > SWI-B chromatin-remodeling complexes
Identifier: 12.7.1
Parent bin: Chromatin organisation > organelle machinery
Child terms with annotated genes: Chromatin organisation > organelle machinery > SWI-B chromatin-remodeling complexes > component SWIB (1)
